One subsystem of Gut microbiome atlas model msp_0666, a genome-scale metabolic model of unclassified Coriobacteriia (metagenomic species pangenome msp_0666): 10 reactions.
The model file names no subsystems; reactions are grouped by the subsystem or pathway that their identifiers have in BiGG, VMH, KEGG or MetaCyc, so a group may be only a fragment of its pathway.

1. Isocitrate:NADP+ oxidoreductase (decarboxylating), EC 1.1.1.42
   NADP + Isocitrate → NADPH + CO2 + 2-Oxoglutarate  (cytosol)

2. Glutathione:hydrogen-peroxide oxidoreductase, EC 1.11.1.9
   H2O2 + 2 GSH → 2 H2O + Oxidized glutathione  (cytosol)

3. glutathione hydralase (periplasmic), EC 2.3.2.2, 3.4.11.4
   H2O + GSH ⇌ L-Glutamate + Cys-Gly  (cytosol)

4. L-Glutamate:L-cysteine gamma-ligase (ADP-forming), EC 6.3.2.2
   ATP + L-Glutamate + L-Cysteine → ADP + Phosphate + H+ + gamma-Glutamylcysteine  (cytosol)

5. (5-L-Glutamyl)-L-amino-acid 5-glutamyltransferase (cyclizing), EC 2.3.2.4
   gamma-Glutamylcysteine → L-Cysteine + 5-Oxoproline  (cytosol)

6. membrane alanyl aminopeptidase, EC 3.4.11.2, 3.4.11.1, 3.4.11.23, 3.4.13.3
   H2O + Cys-Gly ⇌ Glycine + L-Cysteine  (cytosol)

7. 5-Oxoproline amidohydrolase (ATP-hydrolysing), EC 3.5.2.9
   2 H2O + ATP + 5-Oxoproline → ADP + Phosphate + L-Glutamate + H+  (cytosol)

8. (5-L-Glutamyl)-L-amino-acid 5-glutamyltransferase (cyclizing), EC 2.3.2.4
   (5-L-Glutamyl)-L-amino acid → 5-Oxoproline + L-Amino acid  (cytosol)

9. 2'-deoxyribonucleoside-diphosphate:tryparedoxin-disulfide, EC 1.17.4.1
   H2O + 2'-Deoxyribonucleoside diphosphate + Tryparedoxin disulfide → 2 H+ + Ribonucleoside diphosphate + Tryparedoxin  (cytosol)

10. 2'-deoxyribonucleoside-diphosphate:trypanothione-disulfide, EC 1.17.4.1
   TSH + Ribonucleoside diphosphate → H2O + TSST + 2'-Deoxyribonucleoside diphosphate  (cytosol)

Subsystem: Glutathione metabolism